Chromatin organisation > DNA methylation > ROS1-mediated DNA demethylation > ROS1-recruitment complex > transposon-derived factor HDP1
Calamus simplicifolius, MapMan bin assignment (PLAZA 5.0)

Identifier: 12.5.3.2.4
Parent bin: Chromatin organisation > DNA methylation > ROS1-mediated DNA demethylation > ROS1-recruitment complex

Genes assigned to this bin (1):
- CALSI_Maker00026129
